Pathway: Bacterial secretion system - Enterovibrio litoreus
KEGG pathway elit03070
Organism: Enterovibrio litoreus (Prokaryotes > Bacteria > other Gammaproteobacteria > Enterovibrio)
Genes are placed on KEGG's reference pathway by orthology. The organism may not use every step.
Only part of this genome's gene assignments is listed here.
Class: Environmental Information Processing > Membrane transport

Gram-negative bacteria secrete a wide range of proteins whose functions include biogenesis of organelles, such as pilli and flagella, nutrient acquisition, virulence, and efflux of drugs and other toxins. Six distinct secretion systems have been shown to mediate protein export through the inner and outer membranes of Gram-negative bacteria. These pathways are highly conserved throughout the Gram-negative bacterial species. In Gram-positive bacteria, secreted proteins are commonly translocated across the single membrane by the Sec pathway or the two-arginine (Tat) pathway.

Genes:
  gspC (AB8599_00505): general secretion pathway protein C [K02452]
  gspD (AB8599_00510): general secretion pathway protein D [K02453]
  gspE (AB8599_00515): general secretion pathway protein E [K02454; EC 7.4.2.8]
  gspF (AB8599_00520): general secretion pathway protein F [K02455]
  gspG (AB8599_00525): general secretion pathway protein G [K02456]
  gspH (AB8599_00530): general secretion pathway protein H [K02457]
  gspI (AB8599_00535): general secretion pathway protein I [K02458]
  gspJ (AB8599_00540): general secretion pathway protein J [K02459]
  gspK (AB8599_00545): general secretion pathway protein K [K02460]
  gspL (AB8599_00550): general secretion pathway protein L [K02461]
  gspM (AB8599_00555): general secretion pathway protein M [K02462]
  secE (AB8599_00700): preprotein translocase subunit SecE [K03073]
  secF (AB8599_03080): preprotein translocase subunit SecF [K03074]
  secF (AB8599_11790): preprotein translocase subunit SecF [K03074]
  secG (AB8599_02585): preprotein translocase subunit SecG [K03075]
  secY (AB8599_14320): preprotein translocase subunit SecY [K03076]
  ftsY (AB8599_15260): fused signal recognition particle receptor [K03110]
  tatA (AB8599_00225): sec-independent protein translocase protein TatA [K03116]
  tatB (AB8599_00230): sec-independent protein translocase protein TatB [K03117]
  tatC (AB8599_00235): sec-independent protein translocase protein TatC [K03118]
  yajC (AB8599_03070): preprotein translocase subunit YajC [K03210]
  yidC (AB8599_15850): YidC/Oxa1 family membrane protein insertase [K03217]
  tssM (AB8599_16530): type VI secretion system protein ImpL [K11891]
  icmH (AB8599_16555): type VI secretion system protein ImpK [K11892]
  tssJ (AB8599_16565): type VI secretion system protein VasD [K11906]
  tssH (AB8599_16550): type VI secretion system protein VasG [K11907]
